Lipid metabolism > fatty acid biosynthesis > plastidial fatty acid synthase (ptFAS) system > hydroxyacyl-ACP dehydratase (ptHD)
Ananas comosus, MapMan bin assignment (PLAZA 5.0)

Identifier: 5.1.4.3
Parent bin: Lipid metabolism > fatty acid biosynthesis > plastidial fatty acid synthase (ptFAS) system

Genes assigned to this bin (2):
- LOC109710953 (3-hydroxyacyl-[acyl-carrier-protein] dehydratase FabZ-like)
- LOC109713924 (3-hydroxyacyl-[acyl-carrier-protein] dehydratase FabZ-like)
